Pathway: Viral protein interaction with cytokine and cytokine receptor - Vulpes vulpes (red fox)
KEGG pathway vvp04061
Organism: Vulpes vulpes (red fox) (Eukaryotes > Animals > Mammals > Carnivora)
Derived from the reference map by orthology, which does not show that the pathway is active here.
Class: Environmental Information Processing > Signaling molecules and interaction

Viruses have evolved diverse mechanisms to evade detection and destruction by the immune system, including copying and repurposing host cytokine and cytokine receptor genes. Viral cytokines and cytokine receptors, together with a group of structurally unique, soluble, cytokine-binding or cytokine receptor-binding proteins, represent the three major molecular strategies for subversion and modulation of the host cytokine networks mainly in large DNA viruses. Viral cytokines and cytokine receptor homologs, including other binding proteins, may activate or inhibit cytokine signaling and possibly affect different aspects of immunity.

Interactions and regulation (reference wiring, genes placed by orthology):
* CCL5 group (CCL5, CCL16, 112918105 [CCL8], 112918098 [CCL14], 112918096 [CCL15_23], 112918104 [CCL13], 112918106 [CCL7]) activates 112912512 [CCR1].
* CCL24 group (CCL5, CCL24, CCL26, CCL27, CCL28, 112918096 [CCL15_23], 112918104 [CCL13], 112918106 [CCL7], 112927529 [CCL27]) activates 112913258 [CCR3].
* CCL20 activates CCR6.
* CCL1 activates CCR8.
* CXCL8 activates 112922479 [CXCR1].
* IL10 activates the complex of IL10RB + IL10RA.
* TNF activates TNFRSF1A and TNFRSF1B.
* LTA activates TNFRSF1A, LTBR, TNFRSF1B and TNFRSF14.
* TNFSF14 activates LTBR and TNFRSF14.
* CCL17/CCL22/CCL5 activates CCR4.
* CXCL8/112909240 [PPBP] activates 112922564 [CXCR2].
* IL6 activates IL6R.
* CCL27 group (CCL27, 112918105 [CCL8], 112918104 [CCL13], 112918106 [CCL7], 112918107 [CCL2], 112927529 [CCL27]) activates 112912504 [CCR2].
* CCL25 activates CCR9/ACKR4.
* IL2 activates the complex of IL2RG + IL2RB + IL2RA and the complex of IL2RG + IL2RB.
* CCL5/112918090 [CCL4]/112918105 [CCL8] activates CCR5.
* CCL27/CCL28/112927529 [CCL27] activates CCR10.
* CXCL9 group (CXCL9, CXCL10, CXCL11, CXCL13) activates CXCR3.
* CXCL13 activates CXCR5.
* 112923456 [XCL] activates XCR1.
* IL18/IL37 activates the complex of IL18RAP + IL18R1.
* CCL19/CCL21 activates ACKR4/CCR7.
* CX3CL1 activates CX3CR1.
* IL19/IL20/IL24 activates the complex of IL20RB + IL20RA.
* IL34 activates CSF1R.
* CSF1 activates CSF1R.
* IL20/IL24 activates the complex of IL20RB + IL22RA1.

Genes:
* TNF (112913803): tumor necrosis factor [K03156]
* TNFRSF1A (112917515): tumor necrosis factor receptor superfamily member 1A [K03158]
* LTBR (112917362): lymphotoxin beta receptor TNFR superfamily member 3 [K03159]
* 112922479: C-X-C chemokine receptor type 2-like [K04175]
* 112912512: C-C chemokine receptor type 1-like [K04176]
* 112912504: C-C chemokine receptor type 2-like [K04177]
* 112913258: C-C chemokine receptor type 3 [K04178]
* CCR4 (112933240): C-C chemokine receptor type 4 [K04179]
* CCR5 (112912493): C-C chemokine receptor type 5 [K04180]
* CCR6 (112932975): C-C chemokine receptor type 6 [K04181]
* CCR7 (112918040): C-C chemokine receptor type 7 [K04182]
* CCR8 (112921550): C-C chemokine receptor type 8 [K04183]
* CCR9 (112913260): C-C chemokine receptor type 9 [K04184]
* CCR10 (112910821): C-C chemokine receptor type 10 [K04185]
* ACKR4 (112932494): atypical chemokine receptor 4 [K04186]
* CXCR3 (112907626): C-X-C chemokine receptor type 3 [K04188]
* CXCR4 (112932607): C-X-C chemokine receptor type 4 [K04189]
* CXCR5 (112920221): C-X-C chemokine receptor type 5 isoform X1 [K04190]
* CX3CR1 (112921638): CX3C chemokine receptor 1 [K04192]
* XCR1 (112913259): XC chemokine receptor 1 [K04193]
* ACKR3 (112908760): C-X-C chemokine receptor type 7 (atypical chemokine receptor 3) [K04304]
* TNFSF10 (112926677): tumor necrosis factor ligand superfamily member 10 [K04721]
* 112922564: C-X-C chemokine receptor type 2 [K05050]
* IL6R (112918888): interleukin-6 receptor subunit alpha [K05055]
* IL6ST (112935199): interleukin-6 receptor subunit beta isoform X1 [K05060]
* IL2RA (112933655): interleukin-2 receptor subunit alpha [K05068]
* IL2RB (112929101): interleukin-2 receptor subunit beta [K05069]
* IL2RG (112907637): cytokine receptor common subunit gamma [K05070]
* CSF1R (112927384): macrophage colony-stimulating factor 1 receptor isoform X1 [K05090; EC 2.7.10.1]
* IL10RA (112920163): interleukin-10 receptor subunit alpha [K05134]
* IL10RB (112909265): interleukin-10 receptor subunit beta [K05135]
* IL20RA (112919470): interleukin 20 receptor alpha [K05136]
* IL20RB (112932561): interleukin 20 receptor beta [K05137]
* IL22RA1 (112930201): interleukin 22 receptor alpha 1 [K05138]
* TNFRSF1B (112929758): tumor necrosis factor receptor superfamily member 1B [K05141]
* TNFRSF14 (112924719): tumor necrosis factor receptor superfamily member 14 isoform X1 [K05152]
* IL18R1 (112915322): interleukin-18 receptor 1 [K05173]
* IL18RAP (112915321): interleukin-18 receptor accessory protein [K05174]
* IL6 (112915865): interleukin-6 [K05405]
* CXCL9 (112915629): C-X-C motif chemokine 9 [K05416]
* IL2 (112933619): interleukin-2 [K05429]
* IL10 (112910982): interleukin-10 [K05443]
* IL19 (112910975): interleukin 19 [K05444]
* CSF1 (112918277): macrophage colony-stimulating factor 1 isoform X1 [K05453]
* LTA (112913802): lymphotoxin-alpha [K05468]
* TNFSF14 (112911825): tumor necrosis factor ligand superfamily member 14 isoform X1 [K05477]
* IL18 (112925988): interleukin 18 [K05482]
* IL37 (112916860): interleukin 37 [K05485]
* 112923456: C motif chemokine [K05507]
* CX3CL1 (112929644): C-X3-C motif chemokine 1 [K05508]
* 112918106: C-C motif chemokine 7 [K05509]
* 112918096: C-C motif chemokine 15/23 [K05511]
* CCL19 (112927588): C-C motif chemokine 19 [K05512]
* CCL28 (112933787): C-C motif chemokine 28 [K05513]
* CCL1 (112918103): C-C motif chemokine 1 [K05514]
* 112909240: platelet basic protein [K10029]
* CXCL8 (112909246): interleukin-8 [K10030]
* CXCL13 (112919628): C-X-C motif chemokine 13 [K10032]
* CXCL14 (112916993): C-X-C motif chemokine 14 [K10033]
* CCL5 (112918099): C-C motif chemokine 5 [K12499]
* CXCL10 (112915626): C-X-C motif chemokine 10 [K12671]
* CXCL11 (112915625): C-X-C motif chemokine 11 [K12672]
* 112918090: C-C motif chemokine 4 [K12964]
* CCL25 (112909657): C-C motif chemokine 25 [K13072]
* 112918107: C-C motif chemokine 2 [K14624]
* CCL20 (112925442): C-C motif chemokine 20 [K14625]
* CCL21 (112927609): C-C motif chemokine 21 [K16062]
* 112918104: C-C motif chemokine 13 [K16595]
* 112918105: C-C motif chemokine 8 [K16596]
* CCL27 (112927527): C-C motif chemokine 27 [K16598]
* 112927529: C-C motif chemokine 27 [K16598]
* CCL17 (112929645): C-C motif chemokine 17 [K21083]
* 112918098: C-C motif chemokine 14 [K21092]
* CCL16 (112918097): C-C motif chemokine 16 [K21093]
* CCL22 (112929590): C-C motif chemokine 22 [K21095]
* CCL26 (112935711): C-C motif chemokine 26 [K21096]
* CCL24 (112935779): C-C motif chemokine 24 [K21097]
* IL34 (112929498): interleukin 34 [K22633]
* IL20 (112910979): interleukin 20 [K22667]
* IL24 (112910997): interleukin 24 [K22668]
